# TG
Organism: Equus caballus

Receptors in cell-cell communication lists:
ASGR1: listed by ConnectomeDB2025; inferred from the human pair; PMID 12477859
LRP2: listed by ConnectomeDB2025; inferred from the human pair; PMID 9492085